AMP biosynthesis via de novo pathway in Amycolatopsis orientalis

Class: Purine metabolism. Proteins placed by automatic annotation (unreviewed entries).

Sub-pathway: AMP from IMP
Step 1 of 2: adenylosuccinate synthase (EC 6.3.4.4). Genes: purA (SD37_01465, A0A193BQH1), purA (SD37_19095, A0A193BZF3)
  IMP + L-aspartate + GTP = N(6)-(1,2-dicarboxyethyl)-AMP + GDP + phosphate + 2 H(+) [RHEA:15753]
Step 2 of 2: adenylosuccinate lyase (EC 4.3.2.2). Genes: SD37_01580 (A0A193BQJ4)
  (2S)-2-[5-amino-1-(5-phospho-beta-D-ribosyl)imidazole-4-carboxamido]succinate = 5-amino-1-(5-phospho-beta-D-ribosyl)imidazole-4-carboxamide + fumarate [RHEA:23920]
  N(6)-(1,2-dicarboxyethyl)-AMP = fumarate + AMP [RHEA:16853]
